FMN biosynthesis in Eubacterium ventriosum

Class: Cofactor biosynthesis. Proteins placed by automatic annotation (unreviewed entries).

Sub-pathway: FMN from riboflavin (ATP route)
Step 1 of 1: riboflavin kinase (EC 2.7.1.26); FAD synthase (EC 2.7.7.2). Genes: DW944_02490 (A0A413RBN3)
  riboflavin + ATP = FMN + ADP + H(+) [RHEA:14357]
  FMN + ATP + H(+) = FAD + diphosphate [RHEA:17237]
